RNA degradation - Acinetobacter wuhouensis
KEGG pathway awu03018
Organism: Acinetobacter wuhouensis (Prokaryotes > Bacteria > other Gammaproteobacteria > Acinetobacter)
Genes are placed on KEGG's reference pathway by orthology. The organism may not use every step.
Class: Genetic Information Processing > Folding, sorting and degradation

Genes
- BEN71_02845: RNA pyrophosphohydrolase [K08311; EC 3.6.1.-]
- BEN71_02665: ribonuclease E/G [K08300; EC 3.1.26.12]
- rhlB (BEN71_08555): ATP-dependent RNA helicase RhlB [K03732; EC 5.6.2.7]
- BEN71_10795: phosphopyruvate hydratase [K01689; EC 4.2.1.11]
- pnp (BEN71_02475): polyribonucleotide nucleotidyltransferase [K00962; EC 2.7.7.8]
- rnr (BEN71_16430): ribonuclease R [K12573; EC 3.1.13.1]
- rho (BEN71_04090): transcription termination factor Rho [K03628]
- dnaK (BEN71_18880): molecular chaperone DnaK [K04043]
- groL (BEN71_05475): chaperonin GroEL [K04077; EC 5.6.1.7]
- groL (BEN71_10630): chaperonin GroEL [K04077; EC 5.6.1.7]
- BEN71_11620: RNA chaperone Hfq [K03666]
- ppk1 (BEN71_09395): polyphosphate kinase 1 [K00937; EC 2.7.4.1]
- ppk1 (BEN71_13905): polyphosphate kinase 1 [K00937; EC 2.7.4.1]
- pcnB (BEN71_15980): polynucleotide adenylyltransferase PcnB [K00970; EC 2.7.7.19]
